Organism: Paragemmobacter kunshanensis. Proteins placed by automatic annotation (unreviewed entries).

Sub-pathway: L-homocysteine from O-succinyl-L-homoserine
Step 1 of 1. Genes: metZ (G5V65_03600, A0A6M1TJA4)
  O-succinyl-L-homoserine + hydrogen sulfide = L-homocysteine + succinate [RHEA:27826]

Sub-pathway: L-homoserine from L-aspartate
Step 1 of 3: aspartate kinase (EC 2.7.2.4). Genes: G5V65_16305 (A0A6M1TQE0)
  L-aspartate + ATP = 4-phospho-L-aspartate + ADP [RHEA:23776]
Step 2 of 3: aspartate-semialdehyde dehydrogenase (EC 1.2.1.11). Genes: asd (G5V65_04455, A0A6M1TQ23)
  L-aspartate 4-semialdehyde + phosphate + NADP(+) = 4-phospho-L-aspartate + NADPH + H(+) [RHEA:24284]

Sub-pathway: O-acetyl-L-homoserine from L-homoserine
Step 1 of 1: homoserine O-acetyltransferase (EC 2.3.1.31). Genes: metAA (G5V65_08030, A0A6M1U3S9)
  L-homoserine + acetyl-CoA = O-acetyl-L-homoserine + CoA [RHEA:13701]

Not placed at a step:
Other members. Genes: G5V65_02515 (A0A6M1TWZ3)

Pathway: L-methionine biosynthesis via de novo pathway (amino-acid biosynthesis) in Paragemmobacter kunshanensis.
